Regulon: Ciclev10009720m.g targets
Species: Citrus clementina
Database: PlantRegMap
Method: promoter scan with the factor's binding motif, no further support

Genes with the motif in their promoter (857):
Ciclev10000014m.g, Ciclev10000028m.g, Ciclev10000077m.g, Ciclev10000082m.g, Ciclev10000254m.g, Ciclev10000334m.g, Ciclev10000336m.g, Ciclev10000425m.g, Ciclev10000461m.g, Ciclev10000465m.g, Ciclev10000481m.g, Ciclev10000597m.g, Ciclev10000649m.g, Ciclev10000651m.g, Ciclev10000725m.g, Ciclev10000826m.g, Ciclev10000847m.g, Ciclev10000871m.g, Ciclev10000949m.g, Ciclev10001031m.g, Ciclev10001047m.g, Ciclev10001073m.g, Ciclev10001077m.g, Ciclev10001105m.g, Ciclev10001165m.g,
Ciclev10001178m.g, Ciclev10001186m.g, Ciclev10001298m.g, Ciclev10001305m.g, Ciclev10001341m.g, Ciclev10001420m.g, Ciclev10001424m.g, Ciclev10001434m.g, Ciclev10001495m.g, Ciclev10001583m.g, Ciclev10001591m.g, Ciclev10001638m.g, Ciclev10001705m.g, Ciclev10001718m.g, Ciclev10001719m.g, Ciclev10001723m.g, Ciclev10001733m.g, Ciclev10001756m.g, Ciclev10001823m.g, Ciclev10001888m.g, Ciclev10001923m.g, Ciclev10001935m.g, Ciclev10001938m.g, Ciclev10001970m.g, Ciclev10001976m.g,
Ciclev10002028m.g, Ciclev10002047m.g, Ciclev10002059m.g, Ciclev10002106m.g, Ciclev10002160m.g, Ciclev10002171m.g, Ciclev10002179m.g, Ciclev10002211m.g, Ciclev10002237m.g, Ciclev10002272m.g, Ciclev10002390m.g, Ciclev10002415m.g, Ciclev10002430m.g, Ciclev10002475m.g, Ciclev10002531m.g, Ciclev10002668m.g, Ciclev10002698m.g, Ciclev10002752m.g, Ciclev10002782m.g, Ciclev10002843m.g, Ciclev10002848m.g, Ciclev10002912m.g, Ciclev10003023m.g, Ciclev10003036m.g, Ciclev10003047m.g,
Ciclev10003057m.g, Ciclev10003074m.g, Ciclev10003078m.g, Ciclev10003184m.g, Ciclev10003389m.g, Ciclev10003421m.g, Ciclev10003459m.g, Ciclev10003527m.g, Ciclev10003615m.g, Ciclev10003710m.g, Ciclev10003771m.g, Ciclev10003774m.g, Ciclev10003885m.g, Ciclev10003942m.g, Ciclev10003999m.g, Ciclev10004203m.g, Ciclev10004217m.g, Ciclev10004301m.g, Ciclev10004330m.g, Ciclev10004431m.g, Ciclev10004467m.g, Ciclev10004468m.g, Ciclev10004597m.g, Ciclev10004685m.g, Ciclev10004734m.g,
Ciclev10004753m.g, Ciclev10004760m.g, Ciclev10004767m.g, Ciclev10004783m.g, Ciclev10004794m.g, Ciclev10004813m.g, Ciclev10004815m.g, Ciclev10004835m.g, Ciclev10004849m.g, Ciclev10004931m.g, Ciclev10004945m.g, Ciclev10004980m.g, Ciclev10004981m.g, Ciclev10004984m.g, Ciclev10004987m.g, Ciclev10005003m.g, Ciclev10005038m.g, Ciclev10005060m.g, Ciclev10005068m.g, Ciclev10005149m.g, Ciclev10005151m.g, Ciclev10005172m.g, Ciclev10005222m.g, Ciclev10005243m.g, Ciclev10005299m.g,
Ciclev10005334m.g, Ciclev10005342m.g, Ciclev10005463m.g, Ciclev10005501m.g, Ciclev10005508m.g, Ciclev10005512m.g, Ciclev10005517m.g, Ciclev10005543m.g, Ciclev10005581m.g, Ciclev10005680m.g, Ciclev10005686m.g, Ciclev10005766m.g, Ciclev10005768m.g, Ciclev10005781m.g, Ciclev10005800m.g, Ciclev10005820m.g, Ciclev10005865m.g, Ciclev10005941m.g, Ciclev10005971m.g, Ciclev10005974m.g, Ciclev10006008m.g, Ciclev10006014m.g, Ciclev10006119m.g, Ciclev10006177m.g, Ciclev10006327m.g,
Ciclev10006350m.g, Ciclev10006418m.g, Ciclev10006442m.g, Ciclev10006486m.g, Ciclev10006510m.g, Ciclev10006561m.g, Ciclev10006618m.g, Ciclev10006642m.g, Ciclev10006648m.g, Ciclev10006686m.g, Ciclev10006721m.g, Ciclev10006722m.g, Ciclev10006761m.g, Ciclev10006879m.g, Ciclev10006893m.g, Ciclev10007024m.g, Ciclev10007029m.g, Ciclev10007060m.g, Ciclev10007066m.g, Ciclev10007154m.g, Ciclev10007174m.g, Ciclev10007236m.g, Ciclev10007245m.g, Ciclev10007247m.g, Ciclev10007252m.g,
Ciclev10007260m.g, Ciclev10007276m.g, Ciclev10007508m.g, Ciclev10007519m.g, Ciclev10007585m.g, Ciclev10007588m.g, Ciclev10007591m.g, Ciclev10007699m.g, Ciclev10007707m.g, Ciclev10007720m.g, Ciclev10007725m.g, Ciclev10007855m.g, Ciclev10007933m.g, Ciclev10007977m.g, Ciclev10007999m.g, Ciclev10008029m.g, Ciclev10008154m.g, Ciclev10008199m.g, Ciclev10008200m.g, Ciclev10008257m.g, Ciclev10008260m.g, Ciclev10008289m.g, Ciclev10008313m.g, Ciclev10008315m.g, Ciclev10008366m.g,
Ciclev10008500m.g, Ciclev10008509m.g, Ciclev10008570m.g, Ciclev10008593m.g, Ciclev10008594m.g, Ciclev10008615m.g, Ciclev10008617m.g, Ciclev10008667m.g, Ciclev10008748m.g, Ciclev10008839m.g, Ciclev10008858m.g, Ciclev10008867m.g, Ciclev10008907m.g, Ciclev10008955m.g, Ciclev10009007m.g, Ciclev10009025m.g, Ciclev10009092m.g, Ciclev10009213m.g, Ciclev10009387m.g, Ciclev10009412m.g, Ciclev10009422m.g, Ciclev10009474m.g, Ciclev10009484m.g, Ciclev10009486m.g, Ciclev10009493m.g,
Ciclev10009509m.g, Ciclev10009547m.g, Ciclev10009608m.g, Ciclev10009622m.g, Ciclev10009636m.g, Ciclev10009662m.g, Ciclev10009691m.g, Ciclev10009697m.g, Ciclev10009729m.g, Ciclev10009758m.g, Ciclev10009784m.g, Ciclev10009800m.g, Ciclev10009804m.g, Ciclev10009911m.g, Ciclev10009912m.g, Ciclev10009999m.g, Ciclev10010205m.g, Ciclev10010214m.g, Ciclev10010262m.g, Ciclev10010323m.g, Ciclev10010371m.g, Ciclev10010391m.g, Ciclev10010438m.g, Ciclev10010480m.g, Ciclev10010528m.g,
Ciclev10010560m.g, Ciclev10010637m.g, Ciclev10010779m.g, Ciclev10010780m.g, Ciclev10010791m.g, Ciclev10010795m.g, Ciclev10010805m.g, Ciclev10010825m.g, Ciclev10010948m.g, Ciclev10010975m.g, Ciclev10011017m.g, Ciclev10011033m.g, Ciclev10011108m.g, Ciclev10011129m.g, Ciclev10011151m.g, Ciclev10011203m.g, Ciclev10011277m.g, Ciclev10011303m.g, Ciclev10011312m.g, Ciclev10011366m.g, Ciclev10011396m.g, Ciclev10011425m.g, Ciclev10011475m.g, Ciclev10011480m.g, Ciclev10011483m.g,
Ciclev10011495m.g, Ciclev10011554m.g, Ciclev10011597m.g, Ciclev10011602m.g, Ciclev10011631m.g, Ciclev10011672m.g, Ciclev10011674m.g, Ciclev10011760m.g, Ciclev10011774m.g, Ciclev10011790m.g, Ciclev10011813m.g, Ciclev10011832m.g, Ciclev10011895m.g, Ciclev10011976m.g, Ciclev10012021m.g, Ciclev10012089m.g, Ciclev10012115m.g, Ciclev10012164m.g, Ciclev10012168m.g, Ciclev10012276m.g, Ciclev10012277m.g, Ciclev10012289m.g, Ciclev10012408m.g, Ciclev10012434m.g, Ciclev10012473m.g,
Ciclev10012494m.g, Ciclev10012623m.g, Ciclev10012644m.g, Ciclev10012646m.g, Ciclev10012662m.g, Ciclev10012725m.g, Ciclev10012800m.g, Ciclev10012818m.g, Ciclev10012856m.g, Ciclev10012862m.g, Ciclev10012880m.g, Ciclev10012955m.g, Ciclev10013010m.g, Ciclev10013048m.g, Ciclev10013073m.g, Ciclev10013107m.g, Ciclev10013128m.g, Ciclev10013212m.g, Ciclev10013277m.g, Ciclev10013344m.g, Ciclev10013382m.g, Ciclev10013385m.g, Ciclev10013628m.g, Ciclev10013629m.g, Ciclev10013634m.g,
Ciclev10013661m.g, Ciclev10013682m.g, Ciclev10013692m.g, Ciclev10013705m.g, Ciclev10013809m.g, Ciclev10013817m.g, Ciclev10013886m.g, Ciclev10013909m.g, Ciclev10014168m.g, Ciclev10014232m.g, Ciclev10014248m.g, Ciclev10014254m.g, Ciclev10014270m.g, Ciclev10014283m.g, Ciclev10014295m.g, Ciclev10014383m.g, Ciclev10014388m.g, Ciclev10014409m.g, Ciclev10014429m.g, Ciclev10014491m.g, Ciclev10014508m.g, Ciclev10014540m.g, Ciclev10014551m.g, Ciclev10014701m.g, Ciclev10014710m.g,
Ciclev10014718m.g, Ciclev10014735m.g, Ciclev10014736m.g, Ciclev10014777m.g, Ciclev10014838m.g, Ciclev10014844m.g, Ciclev10014853m.g, Ciclev10014889m.g, Ciclev10014969m.g, Ciclev10014973m.g, Ciclev10014980m.g, Ciclev10014998m.g, Ciclev10015110m.g, Ciclev10015120m.g, Ciclev10015155m.g, Ciclev10015157m.g, Ciclev10015195m.g, Ciclev10015321m.g, Ciclev10015323m.g, Ciclev10015327m.g, Ciclev10015332m.g, Ciclev10015353m.g, Ciclev10015367m.g, Ciclev10015403m.g, Ciclev10015407m.g,
Ciclev10015457m.g, Ciclev10015483m.g, Ciclev10015546m.g, Ciclev10015592m.g, Ciclev10015602m.g, Ciclev10015622m.g, Ciclev10015725m.g, Ciclev10015726m.g, Ciclev10015734m.g, Ciclev10015739m.g, Ciclev10015746m.g, Ciclev10015760m.g, Ciclev10015851m.g, Ciclev10015955m.g, Ciclev10015967m.g, Ciclev10016092m.g, Ciclev10016109m.g, Ciclev10016129m.g, Ciclev10016133m.g, Ciclev10016181m.g, Ciclev10016199m.g, Ciclev10016206m.g, Ciclev10016236m.g, Ciclev10016239m.g, Ciclev10016280m.g,
Ciclev10016341m.g, Ciclev10016356m.g, Ciclev10016381m.g, Ciclev10016461m.g, Ciclev10016481m.g, Ciclev10016516m.g, Ciclev10016550m.g, Ciclev10016556m.g, Ciclev10016569m.g, Ciclev10016632m.g, Ciclev10016662m.g, Ciclev10016666m.g, Ciclev10016858m.g, Ciclev10016867m.g, Ciclev10016944m.g, Ciclev10016971m.g, Ciclev10016976m.g, Ciclev10016979m.g, Ciclev10017011m.g, Ciclev10017084m.g, Ciclev10017106m.g, Ciclev10017170m.g, Ciclev10017258m.g, Ciclev10017329m.g, Ciclev10017447m.g,
Ciclev10017517m.g, Ciclev10017518m.g, Ciclev10017876m.g, Ciclev10017889m.g, Ciclev10017991m.g, Ciclev10017997m.g, Ciclev10018015m.g, Ciclev10018026m.g, Ciclev10018031m.g, Ciclev10018073m.g, Ciclev10018113m.g, Ciclev10018212m.g, Ciclev10018222m.g, Ciclev10018230m.g, Ciclev10018315m.g, Ciclev10018333m.g, Ciclev10018346m.g, Ciclev10018419m.g, Ciclev10018527m.g, Ciclev10018546m.g, Ciclev10018621m.g, Ciclev10018625m.g, Ciclev10018660m.g, Ciclev10018697m.g, Ciclev10018714m.g,
Ciclev10018788m.g, Ciclev10018849m.g, Ciclev10018858m.g, Ciclev10018883m.g, Ciclev10018912m.g, Ciclev10018921m.g, Ciclev10018948m.g, Ciclev10018972m.g, Ciclev10018988m.g, Ciclev10018992m.g, Ciclev10018997m.g, Ciclev10019032m.g, Ciclev10019033m.g, Ciclev10019043m.g, Ciclev10019069m.g, Ciclev10019120m.g, Ciclev10019177m.g, Ciclev10019184m.g, Ciclev10019214m.g, Ciclev10019222m.g, Ciclev10019265m.g, Ciclev10019295m.g, Ciclev10019368m.g, Ciclev10019374m.g, Ciclev10019403m.g,
Ciclev10019508m.g, Ciclev10019530m.g, Ciclev10019534m.g, Ciclev10019537m.g, Ciclev10019570m.g, Ciclev10019581m.g, Ciclev10019602m.g, Ciclev10019696m.g, Ciclev10019731m.g, Ciclev10019747m.g, Ciclev10019756m.g, Ciclev10019758m.g, Ciclev10019768m.g, Ciclev10019773m.g, Ciclev10019778m.g, Ciclev10019785m.g, Ciclev10019794m.g, Ciclev10019797m.g, Ciclev10019829m.g, Ciclev10019847m.g, Ciclev10019848m.g, Ciclev10019866m.g, Ciclev10019912m.g, Ciclev10019939m.g, Ciclev10019949m.g,
Ciclev10019975m.g, Ciclev10020015m.g, Ciclev10020027m.g, Ciclev10020159m.g, Ciclev10020175m.g, Ciclev10020189m.g, Ciclev10020204m.g, Ciclev10020261m.g, Ciclev10020314m.g, Ciclev10020375m.g, Ciclev10020388m.g, Ciclev10020409m.g, Ciclev10020429m.g, Ciclev10020489m.g, Ciclev10020547m.g, Ciclev10020572m.g, Ciclev10020585m.g, Ciclev10020618m.g, Ciclev10020632m.g, Ciclev10020681m.g, Ciclev10020687m.g, Ciclev10020744m.g, Ciclev10020776m.g, Ciclev10020811m.g, Ciclev10020813m.g,
Ciclev10020833m.g, Ciclev10020848m.g, Ciclev10020923m.g, Ciclev10020974m.g, Ciclev10020988m.g, Ciclev10021017m.g, Ciclev10021037m.g, Ciclev10021060m.g, Ciclev10021062m.g, Ciclev10021067m.g, Ciclev10021137m.g, Ciclev10021153m.g, Ciclev10021161m.g, Ciclev10021162m.g, Ciclev10021210m.g, Ciclev10021217m.g, Ciclev10021271m.g, Ciclev10021371m.g, Ciclev10021392m.g, Ciclev10021480m.g, Ciclev10021564m.g, Ciclev10021570m.g, Ciclev10021617m.g, Ciclev10021650m.g, Ciclev10021683m.g,
Ciclev10021717m.g, Ciclev10021742m.g, Ciclev10021841m.g, Ciclev10021928m.g, Ciclev10021981m.g, Ciclev10022043m.g, Ciclev10022315m.g, Ciclev10022415m.g, Ciclev10022425m.g, Ciclev10022531m.g, Ciclev10022568m.g, Ciclev10022637m.g, Ciclev10022742m.g, Ciclev10022757m.g, Ciclev10022774m.g, Ciclev10022881m.g, Ciclev10022892m.g, Ciclev10022896m.g, Ciclev10022917m.g, Ciclev10022951m.g, Ciclev10022982m.g, Ciclev10023045m.g, Ciclev10023159m.g, Ciclev10023225m.g, Ciclev10023228m.g,
Ciclev10023268m.g, Ciclev10023277m.g, Ciclev10023445m.g, Ciclev10023660m.g, Ciclev10023693m.g, Ciclev10023735m.g, Ciclev10023764m.g, Ciclev10023791m.g, Ciclev10023795m.g, Ciclev10023813m.g, Ciclev10023836m.g, Ciclev10023872m.g, Ciclev10023925m.g, Ciclev10024038m.g, Ciclev10024041m.g, Ciclev10024170m.g, Ciclev10024174m.g, Ciclev10024212m.g, Ciclev10024238m.g, Ciclev10024269m.g, Ciclev10024294m.g, Ciclev10024298m.g, Ciclev10024323m.g, Ciclev10024360m.g, Ciclev10024361m.g,
Ciclev10024413m.g, Ciclev10024441m.g, Ciclev10024476m.g, Ciclev10024556m.g, Ciclev10024580m.g, Ciclev10024606m.g, Ciclev10024610m.g, Ciclev10024617m.g, Ciclev10024621m.g, Ciclev10024692m.g, Ciclev10024728m.g, Ciclev10024732m.g, Ciclev10024751m.g, Ciclev10024830m.g, Ciclev10024831m.g, Ciclev10024840m.g, Ciclev10024867m.g, Ciclev10024880m.g, Ciclev10024936m.g, Ciclev10024995m.g, Ciclev10025052m.g, Ciclev10025057m.g, Ciclev10025169m.g, Ciclev10025211m.g, Ciclev10025246m.g,
Ciclev10025256m.g, Ciclev10025312m.g, Ciclev10025319m.g, Ciclev10025320m.g, Ciclev10025585m.g, Ciclev10025619m.g, Ciclev10025673m.g, Ciclev10025771m.g, Ciclev10025777m.g, Ciclev10025787m.g, Ciclev10025803m.g, Ciclev10025805m.g, Ciclev10025945m.g, Ciclev10025998m.g, Ciclev10026027m.g, Ciclev10026059m.g, Ciclev10026166m.g, Ciclev10026193m.g, Ciclev10026281m.g, Ciclev10026316m.g, Ciclev10026319m.g, Ciclev10026320m.g, Ciclev10026335m.g, Ciclev10026340m.g, Ciclev10026446m.g,
Ciclev10026526m.g, Ciclev10026558m.g, Ciclev10026590m.g, Ciclev10026605m.g, Ciclev10026619m.g, Ciclev10026643m.g, Ciclev10026659m.g, Ciclev10026684m.g, Ciclev10026733m.g, Ciclev10026850m.g, Ciclev10026866m.g, Ciclev10026879m.g, Ciclev10027060m.g, Ciclev10027081m.g, Ciclev10027149m.g, Ciclev10027177m.g, Ciclev10027179m.g, Ciclev10027242m.g, Ciclev10027253m.g, Ciclev10027264m.g, Ciclev10027339m.g, Ciclev10027433m.g, Ciclev10027474m.g, Ciclev10027475m.g, Ciclev10027481m.g,
Ciclev10027520m.g, Ciclev10027586m.g, Ciclev10027686m.g, Ciclev10027692m.g, Ciclev10027702m.g, Ciclev10027715m.g, Ciclev10027716m.g, Ciclev10027724m.g, Ciclev10027766m.g, Ciclev10027793m.g, Ciclev10027794m.g, Ciclev10027815m.g, Ciclev10027818m.g, Ciclev10027946m.g, Ciclev10027985m.g, Ciclev10027988m.g, Ciclev10028035m.g, Ciclev10028058m.g, Ciclev10028065m.g, Ciclev10028109m.g, Ciclev10028135m.g, Ciclev10028177m.g, Ciclev10028185m.g, Ciclev10028262m.g, Ciclev10028324m.g,
Ciclev10028382m.g, Ciclev10028386m.g, Ciclev10028417m.g, Ciclev10028426m.g, Ciclev10028475m.g, Ciclev10028503m.g, Ciclev10028526m.g, Ciclev10028573m.g, Ciclev10028582m.g, Ciclev10028591m.g, Ciclev10028631m.g, Ciclev10028667m.g, Ciclev10028688m.g, Ciclev10028828m.g, Ciclev10028838m.g, Ciclev10028851m.g, Ciclev10028857m.g, Ciclev10028872m.g, Ciclev10028876m.g, Ciclev10028878m.g, Ciclev10028909m.g, Ciclev10028930m.g, Ciclev10028943m.g, Ciclev10028999m.g, Ciclev10029013m.g,
Ciclev10029031m.g, Ciclev10029124m.g, Ciclev10029136m.g, Ciclev10029147m.g, Ciclev10029153m.g, Ciclev10029178m.g, Ciclev10029202m.g, Ciclev10029203m.g, Ciclev10029205m.g, Ciclev10029291m.g, Ciclev10029307m.g, Ciclev10029398m.g, Ciclev10029409m.g, Ciclev10029456m.g, Ciclev10029468m.g, Ciclev10029539m.g, Ciclev10029643m.g, Ciclev10029688m.g, Ciclev10029884m.g, Ciclev10029919m.g, Ciclev10029921m.g, Ciclev10029960m.g, Ciclev10029964m.g, Ciclev10030042m.g, Ciclev10030125m.g,
Ciclev10030127m.g, Ciclev10030173m.g, Ciclev10030281m.g, Ciclev10030286m.g, Ciclev10030358m.g, Ciclev10030379m.g, Ciclev10030416m.g, Ciclev10030418m.g, Ciclev10030460m.g, Ciclev10030471m.g, Ciclev10030535m.g, Ciclev10030541m.g, Ciclev10030554m.g, Ciclev10030569m.g, Ciclev10030660m.g, Ciclev10030734m.g, Ciclev10030749m.g, Ciclev10030791m.g, Ciclev10030855m.g, Ciclev10030876m.g, Ciclev10030877m.g, Ciclev10030880m.g, Ciclev10030931m.g, Ciclev10030946m.g, Ciclev10030948m.g,
Ciclev10030951m.g, Ciclev10030976m.g, Ciclev10030983m.g, Ciclev10031013m.g, Ciclev10031049m.g, Ciclev10031085m.g, Ciclev10031101m.g, Ciclev10031198m.g, Ciclev10031289m.g, Ciclev10031314m.g, Ciclev10031326m.g, Ciclev10031362m.g, Ciclev10031387m.g, Ciclev10031396m.g, Ciclev10031433m.g, Ciclev10031436m.g, Ciclev10031464m.g, Ciclev10031509m.g, Ciclev10031571m.g, Ciclev10031573m.g, Ciclev10031658m.g, Ciclev10031706m.g, Ciclev10031724m.g, Ciclev10031727m.g, Ciclev10031728m.g,
Ciclev10031793m.g, Ciclev10031833m.g, Ciclev10031866m.g, Ciclev10031891m.g, Ciclev10031946m.g, Ciclev10032005m.g, Ciclev10032029m.g, Ciclev10032030m.g, Ciclev10032084m.g, Ciclev10032093m.g, Ciclev10032230m.g, Ciclev10032268m.g, Ciclev10032289m.g, Ciclev10032300m.g, Ciclev10032327m.g, Ciclev10032366m.g, Ciclev10032368m.g, Ciclev10032410m.g, Ciclev10032441m.g, Ciclev10032471m.g, Ciclev10032502m.g, Ciclev10032623m.g, Ciclev10032689m.g, Ciclev10032702m.g, Ciclev10032759m.g,
Ciclev10032782m.g, Ciclev10032889m.g, Ciclev10032919m.g, Ciclev10032922m.g, Ciclev10032932m.g, Ciclev10032970m.g, Ciclev10033029m.g, Ciclev10033038m.g, Ciclev10033079m.g, Ciclev10033093m.g, Ciclev10033099m.g, Ciclev10033106m.g, Ciclev10033117m.g, Ciclev10033178m.g, Ciclev10033206m.g, Ciclev10033217m.g, Ciclev10033263m.g, Ciclev10033313m.g, Ciclev10033350m.g, Ciclev10033396m.g, Ciclev10033422m.g, Ciclev10033444m.g, Ciclev10033468m.g, Ciclev10033490m.g, Ciclev10033518m.g,
Ciclev10033546m.g, Ciclev10033658m.g, Ciclev10033661m.g, Ciclev10033682m.g, Ciclev10033778m.g, Ciclev10033917m.g, Ciclev10033942m.g
